Pathway: Lipopolysaccharide biosynthesis - Neptunomonas japonica
KEGG pathway njp00540
Organism: Neptunomonas japonica (Prokaryotes > Bacteria > other Gammaproteobacteria > Neptunomonas)
Derived from the reference map by orthology, which does not show that the pathway is active here.
Only part of this genome's gene assignments is listed here.
Class: Metabolism > Glycan biosynthesis and metabolism

KDO2-lipid A biosynthesis, Raetz pathway, LpxL-LpxM type (module M00060, partly present):
1. UDP-N-acetyl-alpha-D-glucosamine => UDP-3-O-(3-hydroxytetradecanoyl)-N-acetylglucosamine. (3R)-3-Hydroxytetradecanoyl-[acyl-carrier protein] + UDP-N-acetyl-alpha-D-glucosamine <=> Acyl-carrier protein + UDP-3-O-(3-hydroxytetradecanoyl)-N-acetylglucosamine (R04567, EC 2.3.1.129). Catalysed by UDP-N-acetylglucosamine acyltransferase: lpxA (NEJAP_0583).
2. UDP-3-O-(3-hydroxytetradecanoyl)-N-acetylglucosamine => UDP-3-O-(3-hydroxytetradecanoyl)-D-glucosamine. UDP-3-O-(3-hydroxytetradecanoyl)-N-acetylglucosamine + H2O <=> UDP-3-O-(3-hydroxytetradecanoyl)-D-glucosamine + Acetate (R04587, EC 3.5.1.108). Catalysed by UDP-3-O-[3-hydroxymyristoyl] N-acetylglucosamine deacetylase: lpxC (NEJAP_0965).
3. UDP-3-O-(3-hydroxytetradecanoyl)-D-glucosamine => UDP-2,3-bis(3-hydroxytetradecanoyl)glucosamine. UDP-3-O-(3-hydroxytetradecanoyl)-D-glucosamine + (3R)-3-Hydroxytetradecanoyl-[acyl-carrier protein] <=> UDP-2,3-bis(3-hydroxytetradecanoyl)glucosamine + Acyl-carrier protein (R04550, EC 2.3.1.191). Catalysed by UDP-3-O-[3-hydroxymyristoyl] glucosamine N-acyltransferase: lpxD (NEJAP_0581).
4. UDP-2,3-bis(3-hydroxytetradecanoyl)glucosamine => Lipid X. UDP-2,3-bis(3-hydroxytetradecanoyl)glucosamine + H2O <=> UMP + Lipid X (R04549, EC 3.6.1.54). Catalysed by UDP-2,3-diacylglucosamine hydrolase: lpxH (NEJAP_1846).
5. UDP-2,3-bis(3-hydroxytetradecanoyl)glucosamine + Lipid X => Lipid A disaccharide. UDP-2,3-bis(3-hydroxytetradecanoyl)glucosamine + Lipid X <=> UDP + Lipid A disaccharide (R04606, EC 2.4.1.182). Catalysed by lipid-A-disaccharide synthase: NEJAP_0584.
6. Lipid A disaccharide => 2,3,2'3'-Tetrakis(3-hydroxytetradecanoyl)-D-glucosaminyl-1,6-beta-D-glucosamine 1,4'-bisphosphate. ATP + Lipid A disaccharide <=> ADP + 2,3,2'3'-Tetrakis(3-hydroxytetradecanoyl)-D-glucosaminyl-1,6-beta-D-glucosamine 1,4'-bisphosphate (R04657, EC 2.7.1.130). Catalysed by tetraacyldisaccharide 4'-kinase: lpxK (NEJAP_2138).
7. 2,3,2'3'-Tetrakis(3-hydroxytetradecanoyl)-D-glucosaminyl-1,6-beta-D-glucosamine 1,4'-bisphosphate => 3-Deoxy-D-manno-octulosonyl-lipid IV(A). 2,3,2'3'-Tetrakis(3-hydroxytetradecanoyl)-D-glucosaminyl-1,6-beta-D-glucosamine 1,4'-bisphosphate + CMP-3-deoxy-D-manno-octulosonate <=> 3-Deoxy-D-manno-octulosonyl-lipid IV(A) + CMP (R04658, EC 2.4.99.12). Catalysed by 3-deoxy-D-manno-octulosonic-acid transferase: NEJAP_0264, NEJAP_0802.
8. 3-Deoxy-D-manno-octulosonyl-lipid IV(A) => KDO2-lipid IVA. 3-Deoxy-D-manno-octulosonyl-lipid IV(A) + CMP-3-deoxy-D-manno-octulosonate <=> KDO2-lipid IVA + CMP (R05074, EC 2.4.99.13). Catalysed by 3-deoxy-D-manno-octulosonic-acid transferase: NEJAP_0264, NEJAP_0802.
9. KDO2-lipid IVA => Lauroyl-KDO2-lipid IV(A). Dodecanoyl-[acyl-carrier protein] + KDO2-lipid IVA <=> Lauroyl-KDO2-lipid IV(A) + Acyl-carrier protein (R05146, EC 2.3.1.241). Catalysed by Kdo2-lipid IVA lauroyltransferase/acyltransferase: NEJAP_0016, NEJAP_0262.
10. Lauroyl-KDO2-lipid IV(A) => KDO2-lipid A. Reaction R05075.

Further reactions:
- Octadecanoyl-[acyl-carrier protein] + H. pylori KDO2-lipid IVA <=> Stearoyl-KDO2-lipid IVA + Acyl-carrier protein (R12193, EC 2.3.1.-). Catalysed by Kdo2-lipid IVA lauroyltransferase/acyltransferase: NEJAP_0016, NEJAP_0262.
- 3-Deoxy-D-manno-octulosonyl-lipid IV(A) + CMP-3-deoxy-D-manno-octulosonate <=> Di[3-deoxy-D-manno-octulosonyl]-lipid IV(A) + CMP (R06285, EC 2.4.99.13). Catalysed by 3-deoxy-D-manno-octulosonic-acid transferase: NEJAP_0264, NEJAP_0802.
